Organism: Aggregatimonas sangjinii. Proteins placed by automatic annotation (unreviewed entries).

Sub-pathway: UMP from uridine
Step 1 of 1: uridine/cytidine kinase (EC 2.7.1.48). Genes: FGM00_05685 (A0A5B7SLW9)
  uridine + ATP = UMP + ADP + H(+) [RHEA:16825]
  cytidine + ATP = CMP + ADP + H(+) [RHEA:24674]

Pathway: UMP biosynthesis via salvage pathway (pyrimidine metabolism) in Aggregatimonas sangjinii.
